Isopentenyl diphosphate biosynthesis via mevalonate pathway in Lactobacillus pasteurii DSM 23907 = CRBIP 24.76

Class: Isoprenoid biosynthesis. Proteins placed by automatic annotation (unreviewed entries).

Other members. Genes: BN53_05720 (I7J0A0), BN53_05730 (I7KLT8)
